Purine nucleoside salvage in Salana multivorans

Class: Purine metabolism. Proteins placed by automatic annotation (unreviewed entries).

Member: purine-nucleoside phosphorylase (EC 2.4.2.1). Genes: EDD28_2600 (A0A3N2D088), EDD28_2088 (A0A3N2DCH0)
  a purine 2'-deoxy-D-ribonucleoside + phosphate = a purine nucleobase + 2-deoxy-alpha-D-ribose 1-phosphate [RHEA:36431]
